Organism: Streptomyces calvus. Proteins placed by automatic annotation (unreviewed entries).

Sub-pathway: phosphatidylethanolamine from CDP-diacylglycerol
Step 2 of 2: phosphatidylserine decarboxylase (EC 4.1.1.65). Genes: psd (CD934_04605, A0A514JM05)
  a 1,2-diacyl-sn-glycero-3-phospho-L-serine + H(+) = a 1,2-diacyl-sn-glycero-3-phosphoethanolamine + CO2 [RHEA:20828]

Pathway: phosphatidylethanolamine biosynthesis (phospholipid metabolism) in Streptomyces calvus.
